Protoporphyrin-IX biosynthesis in Chlamydomonas incerta

Class: Porphyrin-containing compound metabolism. Proteins placed by automatic annotation (unreviewed entries).

Sub-pathway: 5-aminolevulinate from L-glutamyl-tRNA(Glu)
Step 1 of 2: glutamyl-tRNA reductase (EC 1.2.1.70). Genes: HXX76_007587 (A0A835VZ66)
  (S)-4-amino-5-oxopentanoate + tRNA(Glu) + NADP(+) = L-glutamyl-tRNA(Glu) + NADPH + H(+) [RHEA:12344]
Step 2 of 2: glutamate-1-semialdehyde 2,1-aminomutase (EC 5.4.3.8). Genes: HXX76_004381 (A0A835TH74)
  (S)-4-amino-5-oxopentanoate = 5-aminolevulinate [RHEA:14265]

Sub-pathway: coproporphyrinogen-III from 5-aminolevulinate
Step 1 of 4: porphobilinogen synthase (EC 4.2.1.24). Genes: HXX76_007197 (A0A835SXI2)
  2 5-aminolevulinate = porphobilinogen + 2 H2O + H(+) [RHEA:24064]
Step 3 of 4: uroporphyrinogen-III synthase (EC 4.2.1.75). Genes: HXX76_006112 (A0A835T5M5)
  hydroxymethylbilane = uroporphyrinogen III + H2O [RHEA:18965]
Step 4 of 4: uroporphyrinogen decarboxylase (EC 4.1.1.37). Genes: HXX76_010724 (A0A835SLX1), HXX76_013302 (A0A835SLZ1), HXX76_013347 (A0A835SUA9)
  uroporphyrinogen III + 4 H(+) = coproporphyrinogen III + 4 CO2 [RHEA:19865]

Sub-pathway: protoporphyrinogen-IX from coproporphyrinogen-III (O2 route)
Step 1 of 1: coproporphyrinogen oxidase (EC 1.3.3.3). Genes: HXX76_007166 (A0A835T790), HXX76_007322 (A0A835T7J8)
  coproporphyrinogen III + O2 + 2 H(+) = protoporphyrinogen IX + 2 CO2 + 2 H2O [RHEA:18257]

Sub-pathway: protoporphyrin-IX from protoporphyrinogen-IX
Step 1 of 1: protoporphyrinogen oxidase (EC 1.3.3.4). Genes: HXX76_008968 (A0A835W0F9)
  protoporphyrinogen IX + 3 O2 = protoporphyrin IX + 3 H2O2 [RHEA:25576]

Not placed at a step:
Other members. Genes: HXX76_007830 (A0A835T1G5), HXX76_003500 (A0A835TB27)
